MapMan bin: Coenzyme metabolism > tetrapyrrol biosynthesis > 5-aminolevulinic acid formation > glutamyl-tRNA synthetase (GluRS)
Species: Phyllostachys edulis
Database: MapMan bin assignment (PLAZA 5.0)
Identifier: 7.12.1.1
Parent bin: Coenzyme metabolism > tetrapyrrol biosynthesis > 5-aminolevulinic acid formation

Genes assigned to this bin (9):
PH02Gene02967 PH02Gene05100 PH02Gene05321 PH02Gene05621 PH02Gene06324 PH02Gene09151 PH02Gene14122 PH02Gene41210 PH02Gene46716
